Organism: Avicennia marina
Source: MapMan bin assignment (PLAZA 5.0)

Deaminase (1):
MSTRG.15974

MapMan bin: RNA processing > RNA modification > mRNA methylation > N6-methylated AMP degradation
Identifier: 16.5.8.4
Parent bin: RNA processing > RNA modification > mRNA methylation
Child terms with annotated genes: RNA processing > RNA modification > mRNA methylation > N6-methylated AMP degradation > N6-methylated-AMP deaminase (MAPDA/ADAL) (1)
